A KEGG organism pathway
Organism: Nomascus leucogenys (northern white-cheeked gibbon) (Eukaryotes > Animals > Mammals > Primates)
Genes are placed on KEGG's reference pathway by orthology. The organism may not use every step.

## Interactions and regulation (reference wiring, genes placed by orthology)
- PTPRC activates HCK/LYN by dephosphorylation.
- HCK/LYN activates FCGR1A, FCGR2A, 101176357 [FCGR3] and GAB2 by phosphorylation.
- GAB2 binds PIK3CD group (PIK3CD, PIK3CB, PIK3CA, PIK3R3, PIK3R2, PIK3R1).
- PIK3CD group activates PLCG1/PLCG2 by binding.
- PIK3CD group indirectly activates the complex of DNM2 + BIN1/100600277 [AMPH].
- PIK3CD group activates Phosphatidylinositol-3,4,5-trisphosphate.
- Phosphatidylinositol-3,4,5-trisphosphate binds PLCG1/PLCG2.
- Phosphatidylinositol-3,4,5-trisphosphate activates PLD2/PLD1 and AKT1/AKT2/AKT3.
- Phosphatidylinositol-3,4,5-trisphosphate indirectly activates MYO10.
- AKT1/AKT2/AKT3 activates RPS6KB1/RPS6KB2.
- PLCG1/PLCG2 activates D-myo-Inositol 1,4,5-trisphosphate and Diacylglycerol.
- Diacylglycerol activates PRKCD/PRKCE.
- PRKCD/PRKCE inhibits MARCKS/MARCKSL1 by phosphorylation.
- PRKCD/PRKCE activates RAF1 and PLA2G6.
- RAF1 activates MAP2K1 by phosphorylation.
- MAP2K1 activates MAPK3/MAPK1 by phosphorylation.
- MAPK3/MAPK1 activates PLA2G4C group (PLA2G4C, PLA2G4A, PLA2G4E, PLA2G4D, PLA2G4F, 100591987 [PLA2G4]).
- PLA2G4C group activates Arachidonate.
- PLA2G6 activates Arachidonate.
- PLD2/PLD1 activates SPHK2/SPHK1.
- PLD2/PLD1 activates Phosphatidate.
- Phosphatidate activates PIP5K1B group (PIP5K1B, PIP5K1C, PIP5K1A, 100586076 [PIP5K], 100599403 [PIP5K]) and PLPP3 group (PLPP3, PLPP1, PLPP2, 100580386 [PLPP1_2_3], 115834360 [PLPP1_2_3], 115835047 [PLPP1_2_3]).
- PLPP3 group activates Diacylglycerol.
- PIP5K1B group activates 1-Phosphatidyl-D-myo-inositol 4,5-bisphosphate.
- 1-Phosphatidyl-D-myo-inositol 4,5-bisphosphate binds GSN/SCIN (indirect effect).
- 1-Phosphatidyl-D-myo-inositol 4,5-bisphosphate activates WAS.
- WAS activates ACTR2 group (ACTR2, ACTR3B, ACTR3, ARPC5, ARPC5L, ARPC4, ARPC3, ARPC1B, ARPC1A, ARPC2).
- SPHK2/SPHK1 activates Sphingosine 1-phosphate.
- 101176357 [FCGR3] binds SYK.
- 101176357 [FCGR3] binds CRKL/CRK (indirect effect).
- SYK activates PIK3CD group and PLCG1/PLCG2 by phosphorylation.
- SYK indirectly activates PLD2/PLD1, ARF6 and VAV2/VAV3/VAV1.
- ARF6 activates PLD2/PLD1 and PIP5K1B group.
- VAV2/VAV3/VAV1 activates RAC1/RAC2.
- VAV2/VAV3/VAV1 indirectly activates CDC42.
- CDC42 activates the complex of WAS + VASP.
- RAC1/RAC2 activates PIP5K1B group and PAK1.
- RAC1/RAC2 indirectly activates WASF1/WASF2/WASF3 and ARF6.
- WASF1/WASF2/WASF3 activates ACTR2 group.
- PAK1 activates LIMK1/LIMK2 by phosphorylation.
- LIMK1/LIMK2 inhibits CFL1/CFL2 by phosphorylation.
- CRKL/CRK activates DOCK1 by binding.
- DOCK1 activates RAC1/RAC2.
- FCGR2A binds SYK.
- FCGR2A binds CRKL/CRK (indirect effect).
- FCGR1A binds SYK.
- FCGR1A binds CRKL/CRK (indirect effect).
- FCGR2B binds INPP5D/INPPL1.
- LAT binds PIK3CD group.
- 100592223 [IGH] activates FCGR1A, FCGR2A and 101176357 [FCGR3] by binding.
- Calcium cation activates PRKCA/PRKCB/PRKCG and GSN/SCIN.
- PRKCA/PRKCB/PRKCG activates PLA2G6 and NCF1.
- ASAP1/ASAP3/ASAP2 activates ARF6.

## Genes
- PIP5K1B (100582763): phosphatidylinositol 4-phosphate 5-kinase type-1 beta [K00889; EC 2.7.1.68]
- 100586076: phosphatidylinositol 4-phosphate 5-kinase type-1 alpha-like isoform X1 [K00889; EC 2.7.1.68]
- PIP5K1C (100588455): phosphatidylinositol 4-phosphate 5-kinase type-1 gamma isoform X1 [K00889; EC 2.7.1.68]
- PIP5K1A (100589134): phosphatidylinositol 4-phosphate 5-kinase type-1 alpha isoform X4 [K00889; EC 2.7.1.68]
- 100599403: LOW QUALITY PROTEIN: putative PIP5K1A and PSMD4-like protein [K00889; EC 2.7.1.68]
- PIK3CD (100580872): phosphatidylinositol 4,5-bisphosphate 3-kinase catalytic subunit delta isoform isoform X1 [K00922; EC 2.7.1.153]
- PIK3CB (100584384): phosphatidylinositol 4,5-bisphosphate 3-kinase catalytic subunit beta isoform isoform X1 [K00922; EC 2.7.1.153]
- PIK3CA (100588218): phosphatidylinositol 4,5-bisphosphate 3-kinase catalytic subunit alpha isoform [K00922; EC 2.7.1.153]
- 100580386: phospholipid phosphatase 2-like [K01080; EC 3.1.3.4, 3.1.3.113, 3.1.3.114, 3.1.3.115]
- PLPP3 (100581368): phospholipid phosphatase 3 [K01080; EC 3.1.3.4, 3.1.3.113, 3.1.3.114, 3.1.3.115]
- PLPP1 (100606664): phospholipid phosphatase 1 isoform X2 [K01080; EC 3.1.3.4, 3.1.3.113, 3.1.3.114, 3.1.3.115]
- PLPP2 (115830389): phospholipid phosphatase 2 [K01080; EC 3.1.3.4, 3.1.3.113, 3.1.3.114, 3.1.3.115]
- 115834360: phospholipid phosphatase 2-like [K01080; EC 3.1.3.4, 3.1.3.113, 3.1.3.114, 3.1.3.115]
- 115835047: phospholipid phosphatase 2-like [K01080; EC 3.1.3.4, 3.1.3.113, 3.1.3.114, 3.1.3.115]
- PLD2 (100601695): phospholipase D2 isoform X1 [K01115; EC 3.1.4.4]
- PLD1 (100605600): phospholipase D1 [K01115; EC 3.1.4.4]
- PLCG1 (100591458): 1-phosphatidylinositol 4,5-bisphosphate phosphodiesterase gamma-1 isoform X1 [K01116; EC 3.1.4.11]
- PIK3R3 (100591270): phosphatidylinositol 3-kinase regulatory subunit gamma isoform X1 [K02649]
- PIK3R2 (100599301): phosphatidylinositol 3-kinase regulatory subunit beta [K02649]
- PIK3R1 (100605788): phosphatidylinositol 3-kinase regulatory subunit alpha isoform X1 [K02649]
- PRKCA (100591651): protein kinase C alpha type isoform X1 [K02677; EC 2.7.11.13]
- INPP5D (100598985): phosphatidylinositol 3,4,5-trisphosphate 5-phosphatase 1 isoform X1 [K03084; EC 3.1.3.86]
- RAF1 (100582599): RAF proto-oncogene serine/threonine-protein kinase isoform X1 [K04366; EC 2.7.11.1]
- MAP2K1 (100579506): dual specificity mitogen-activated protein kinase kinase 1 [K04368; EC 2.7.12.2]
- MAPK3 (100584480): mitogen-activated protein kinase 3 [K04371; EC 2.7.11.24]
- MAPK1 (100600574): mitogen-activated protein kinase 1 [K04371; EC 2.7.11.24]
- RAC1 (100604516): ras-related C3 botulinum toxin substrate 1 [K04392]
- CDC42 (100605245): cell division control protein 42 homolog isoform X1 [K04393]
- PAK1 (100588769): serine/threonine-protein kinase PAK 1 isoform X2 [K04409; EC 2.7.11.1]
- CRKL (100595820): crk-like protein [K04438]
- CRK (100601245): adapter molecule crk isoform X1 [K04438]
- AKT1 (100587109): RAC-alpha serine/threonine-protein kinase [K04456; EC 2.7.11.1]
- AKT2 (100587864): RAC-beta serine/threonine-protein kinase isoform X1 [K04456; EC 2.7.11.1]
- AKT3 (100604331): RAC-gamma serine/threonine-protein kinase isoform X1 [K04456; EC 2.7.11.1]
- RPS6KB1 (100593862): ribosomal protein S6 kinase beta-1 isoform X1 [K04688; EC 2.7.11.1]
- RPS6KB2 (100606492): ribosomal protein S6 kinase beta-2 isoform X1 [K04688; EC 2.7.11.1]
- SPHK2 (100592000): sphingosine kinase 2 isoform X1 [K04718; EC 2.7.1.91]
- SPHK1 (100598765): sphingosine kinase 1 [K04718; EC 2.7.1.91]
- VAV2 (100582219): guanine nucleotide exchange factor VAV2 isoform X1 [K05730]
- VAV3 (100599935): guanine nucleotide exchange factor VAV3 isoform X1 [K05730]
- VAV1 (100600253): proto-oncogene vav [K05730]
- LIMK1 (100596304): LIM domain kinase 1 [K05743; EC 2.7.11.1]
- LIMK2 (100586214): LIM domain kinase 2 isoform X2 [K05744; EC 2.7.11.1]
- WAS (100598058): wiskott-Aldrich syndrome protein [K05747]
- WASF2 (100585497): WAS protein family, member 2 [K05748]
- WASF1 (100607631): WAS protein family, member 1 [K05753]
- ARPC5 (100581707): actin-related protein 2/3 complex subunit 5 isoform X2 [K05754]
- ARPC5L (100598106): actin-related protein 2/3 complex subunit 5-like protein [K05754]
- ARPC4 (100596861): actin-related protein 2/3 complex subunit 4 isoform X2 [K05755]
- ARPC3 (100601579): actin-related protein 2/3 complex subunit 3 [K05756]
- ARPC1B (100584005): actin-related protein 2/3 complex subunit 1B [K05757]
- ARPC1A (100589804): actin-related protein 2/3 complex subunit 1A [K05757]
- ARPC2 (100597015): actin-related protein 2/3 complex subunit 2 [K05758]
- CFL1 (100591146): cofilin-1 isoform X3 [K05765]
- CFL2 (100594455): cofilin-2 [K05765]
- GSN (100579247): gelsolin isoform X1 [K05768]
- SCIN (100592569): adseverin [K05768]
- LYN (100593961): tyrosine-protein kinase Lyn isoform X2 [K05854; EC 2.7.10.2]
- SYK (100590261): tyrosine-protein kinase SYK [K05855; EC 2.7.10.2]
- PLCG2 (100604145): 1-phosphatidylinositol 4,5-bisphosphate phosphodiesterase gamma-2 [K05859; EC 3.1.4.11]
- PRKCD (100591028): protein kinase C delta type [K06068; EC 2.7.11.13]
- WASF3 (100587985): WAS protein family, member 3 [K06083]
- VASP (100597154): vasodilator-stimulated phosphoprotein isoform X1 [K06274]
- 101176357: LOW QUALITY PROTEIN: low affinity immunoglobulin gamma Fc region receptor III-A [K06463]
- FCGR2A (101176530): low affinity immunoglobulin gamma Fc region receptor II-a [K06472]
- PTPRC (100605782): receptor-type tyrosine-protein phosphatase C [K06478; EC 3.1.3.48]
- FCGR1A (100591598): high affinity immunoglobulin gamma Fc receptor I isoform X1 [K06498]
- 100592223: immunoglobulin heavy chain [K06856]
- LAT (100605633): linker for activation of T cells family member 1 [K07362]
- RAC2 (100598232): ras-related C3 botulinum toxin substrate 2 [K07860]
- ARF6 (100598238): ADP-ribosylation factor 6 [K07941]
- NCF1 (100580160): neutrophil cytosol factor 1 [K08011]
- GAB2 (100581971): GRB2-associated-binding protein 2 isoform X1 [K08091]
- HCK (100587780): tyrosine-protein kinase HCK [K08893; EC 2.7.10.2]
- ASAP1 (100581096): arf-GAP with SH3 domain, ANK repeat and PH domain-containing protein 1 isoform X1 [K12488]
- ASAP3 (100583081): arf-GAP with SH3 domain, ANK repeat and PH domain-containing protein 3 [K12488]
- ASAP2 (100604148): arf-GAP with SH3 domain, ANK repeat and PH domain-containing protein 2 isoform X1 [K12488]
- MYO10 (100586924): unconventional myosin-X [K12559]
- FCGR2B (101176250): low affinity immunoglobulin gamma Fc region receptor II-b isoform X4 [K12560]
- MARCKS (100591147): myristoylated alanine-rich C-kinase substrate [K12561]
- BIN1 (100599872): myc box-dependent-interacting protein 1 isoform X1 [K12562]
- 100600277: amphiphysin isoform X1 [K12562]
- MARCKSL1 (115837534): MARCKS-related protein [K13536]
- DOCK1 (100593551): dedicator of cytokinesis protein 1 isoform X2 [K13708]
- INPPL1 (100596562): phosphatidylinositol 3,4,5-trisphosphate 5-phosphatase 2 [K15909; EC 3.1.3.86]
- PLA2G4C (100587969): cytosolic phospholipase A2 gamma [K16342; EC 3.1.1.4]
- PLA2G4A (100591421): cytosolic phospholipase A2 [K16342; EC 3.1.1.4]
- 100591987: cytosolic phospholipase A2 beta isoform X1 [K16342; EC 3.1.1.4]
- PLA2G4E (100593220): cytosolic phospholipase A2 epsilon [K16342; EC 3.1.1.4]
- PLA2G4D (100593575): cytosolic phospholipase A2 delta [K16342; EC 3.1.1.4]
- PLA2G4F (100593907): cytosolic phospholipase A2 zeta [K16342; EC 3.1.1.4]
- PLA2G6 (100605211): 85/88 kDa calcium-independent phospholipase A2 isoform X3 [K16343; EC 3.1.1.4]
- ACTR2 (100587384): actin-related protein 2 isoform X1 [K17260]
- PRKCE (100606298): protein kinase C epsilon type isoform X1 [K18050; EC 2.7.11.13]
- ACTR3B (100587269): actin-related protein 3B isoform X1 [K18584]
- ACTR3 (100606041): actin-related protein 3 [K18584]
- PRKCB (100590939): protein kinase C beta type isoform X2 [K19662; EC 2.7.11.13]
- PRKCG (100601464): protein kinase C gamma type [K19663; EC 2.7.11.13]
- DNM2 (100590132): LOW QUALITY PROTEIN: dynamin-2 [K23484; EC 3.6.5.5]

This pathway is Fc gamma R-mediated phagocytosis - Nomascus leucogenys (northern white-cheeked gibbon).
KEGG pathway nle04666
Class: Organismal Systems > Immune system
